Organism: Marinitoga piezophila KA3. Proteins placed by automatic annotation (unreviewed entries).

Other members. Genes: Marpi_0174 (H2J3I5), Marpi_1081 (H2J802)

Pathway: purine nucleoside salvage (purine metabolism) in Marinitoga piezophila KA3.
